D-alanine biosynthesis in Vibrio ouci

Class: Amino-acid biosynthesis. Proteins placed by automatic annotation (unreviewed entries).

Sub-pathway: D-alanine from L-alanine
Step 1 of 1: alanine racemase (EC 5.1.1.1). Genes: alr (ELS82_08330, A0A4Y8WH68)
  L-alanine = D-alanine [RHEA:20249]
